Ubiquinone biosynthesis in Elusimicrobium minutum Pei191

Genome GCF_000020145.1 (Other_Bacteria); 2 of 9 orthologous groups present.

- AarF, Probable protein kinase of UbiI (COG0661): EMIN_RS05140 (WP_012415173.1, 564 aa)
- UbiG, 2-polyprenyl-6-hydroxyphenol methylase (COG2227; EC 2.1.1.222): EMIN_RS02845 (WP_012414719.1, 255 aa)
  a 3-(all-trans-polyprenyl)benzene-1,2-diol + S-adenosyl-L-methionine = a 2-methoxy-6-(all-trans-polyprenyl)phenol + S-adenosyl-L-homocysteine + H(+)
Not found in this genome: UbiC (COG3161), UbiA (COG0382), UbiD (COG0043), UbiX (COG0163), UbiH (COG0654), COQ7 (COG2941), COQ4 (COG5031)
